GMP biosynthesis in Alishewanella agri BL06

Class: Purine metabolism. Proteins placed by automatic annotation (unreviewed entries).

Sub-pathway: GMP from XMP (L-Gln route)
Step 1 of 1: GMP synthase (glutamine-hydrolyzing) (EC 6.3.5.2). Genes: guaA (AGRI_14470, I8U6Y0)
  XMP + L-glutamine + ATP + H2O = GMP + L-glutamate + AMP + diphosphate + 2 H(+) [RHEA:11680]
